(S)-3-hydroxy-3-methylglutaryl-CoA degradation in Vibrio tapetis subsp. tapetis

Class: Metabolic intermediate metabolism. Proteins placed by automatic annotation (unreviewed entries).

Sub-pathway: acetoacetate from (S)-3-hydroxy-3-methylglutaryl-CoA
Step 1 of 1: hydroxymethylglutaryl-CoA lyase (EC 4.1.3.4). Genes: mvaB (VTAP4600_B0106, A0A2N8ZIJ5)
  (3S)-3-hydroxy-3-methylglutaryl-CoA = acetoacetate + acetyl-CoA [RHEA:24404]
